# Aminoacyl-tRNA biosynthesis - Ideonella dechloratans
KEGG pathway idc00970
Organism: Ideonella dechloratans (Prokaryotes > Bacteria > Betaproteobacteria > Ideonella)
Projected from a reference pathway through KEGG orthologs, so not all of it need apply to this organism.
Class: Genetic Information Processing > Translation

## Reactions
* L-Alanine => L-Alanyl-tRNA. ATP + L-Alanine + tRNA(Ala) <=> AMP + Diphosphate + L-Alanyl-tRNA (R03038, EC 6.1.1.7). Catalysed by alanyl-tRNA synthetase: alaS (LRM40_08355).
* L-Arginine => L-Arginyl-tRNA(Arg). ATP + L-Arginine + tRNA(Arg) <=> AMP + Diphosphate + L-Arginyl-tRNA(Arg) (R03646, EC 6.1.1.19). Catalysed by arginyl-tRNA synthetase: argS (LRM40_17725).
* L-Asparaginyl-tRNA(Asn) => L-Aspartyl-tRNA(Asn). L-Asparaginyl-tRNA(Asn) + L-Glutamate + Orthophosphate + ADP <=> L-Aspartyl-tRNA(Asn) + L-Glutamine + ATP + H2O (R04212, EC 6.3.5.6). Catalysed by aspartyl-tRNA(Asn)/glutamyl-tRNA(Gln) amidotransferase subunit A: gatA (LRM40_16790); aspartyl-tRNA(Asn)/glutamyl-tRNA(Gln) amidotransferase subunit B: gatB (LRM40_16785); aspartyl-tRNA(Asn)/glutamyl-tRNA(Gln) amidotransferase subunit C: gatC (LRM40_16795).
* L-Cysteine => L-Cysteinyl-tRNA(Cys). ATP + L-Cysteine + tRNA(Cys) <=> AMP + Diphosphate + L-Cysteinyl-tRNA(Cys) (R03650, EC 6.1.1.16). Catalysed by cysteinyl-tRNA synthetase: cysS (LRM40_10460).
* L-Glutamine => Glutaminyl-tRNA. ATP + L-Glutamine + tRNA(Gln) <=> AMP + Diphosphate + Glutaminyl-tRNA (R03652, EC 6.1.1.18). Catalysed by glutaminyl-tRNA synthetase: LRM40_06480.
* Glutaminyl-tRNA => L-Glutamyl-tRNA(Gln). Glutaminyl-tRNA + L-Glutamate + Orthophosphate + ADP <=> L-Glutamyl-tRNA(Gln) + L-Glutamine + ATP + H2O (R03905, EC 6.3.5.7). Catalysed by aspartyl-tRNA(Asn)/glutamyl-tRNA(Gln) amidotransferase subunit A: gatA; aspartyl-tRNA(Asn)/glutamyl-tRNA(Gln) amidotransferase subunit B: gatB; aspartyl-tRNA(Asn)/glutamyl-tRNA(Gln) amidotransferase subunit C: gatC.
* Glycine => Glycyl-tRNA(Gly). ATP + Glycine + tRNA(Gly) <=> AMP + Diphosphate + Glycyl-tRNA(Gly) (R03654, EC 6.1.1.14). Catalysed by glycyl-tRNA synthetase alpha chain: glyQ (LRM40_02950); glycyl-tRNA synthetase beta chain: glyS (LRM40_02955).
* L-Histidine => L-Histidyl-tRNA(His). ATP + L-Histidine + tRNA(His) <=> AMP + Diphosphate + L-Histidyl-tRNA(His) (R03655, EC 6.1.1.21). Catalysed by histidyl-tRNA synthetase: hisS (LRM40_11105).
* L-Isoleucine => L-Isoleucyl-tRNA(Ile). ATP + L-Isoleucine + tRNA(Ile) <=> AMP + Diphosphate + L-Isoleucyl-tRNA(Ile) (R03656, EC 6.1.1.5). Catalysed by isoleucyl-tRNA synthetase: ileS (LRM40_06250).
* L-Leucine => L-Leucyl-tRNA. ATP + L-Leucine + tRNA(Leu) <=> AMP + Diphosphate + L-Leucyl-tRNA (R03657, EC 6.1.1.4). Catalysed by leucyl-tRNA synthetase: leuS (LRM40_16325).
* L-Lysine => L-Lysyl-tRNA. ATP + L-Lysine + tRNA(Lys) <=> AMP + Diphosphate + L-Lysyl-tRNA (R03658, EC 6.1.1.6). Catalysed by lysyl-tRNA synthetase, class II: lysS (LRM40_05250).
* L-Methionine => L-Methionyl-tRNA. ATP + L-Methionine + tRNA(Met) <=> AMP + Diphosphate + L-Methionyl-tRNA (R03659, EC 6.1.1.10). Catalysed by methionyl-tRNA synthetase: metG (LRM40_12650).
* L-Methionyl-tRNA + 10-Formyltetrahydrofolate <=> Tetrahydrofolate + N-Formylmethionyl-tRNA (R03940, EC 2.1.2.9). Catalysed by methionyl-tRNA formyltransferase: fmt (LRM40_15290).
* L-Phenylalanine => L-Phenylalanyl-tRNA(Phe). ATP + L-Phenylalanine + tRNA(Phe) <=> AMP + Diphosphate + L-Phenylalanyl-tRNA(Phe) (R03660, EC 6.1.1.20). Catalysed by phenylalanyl-tRNA synthetase alpha chain: pheS (LRM40_09045); phenylalanyl-tRNA synthetase beta chain: pheT (LRM40_09050).
* L-Proline => L-Prolyl-tRNA(Pro). ATP + L-Proline + tRNA(Pro) <=> AMP + Diphosphate + L-Prolyl-tRNA(Pro) (R03661, EC 6.1.1.15). Catalysed by prolyl-tRNA synthetase: LRM40_14035.
* L-Serine => L-Seryl-tRNA(Ser). ATP + L-Serine + tRNA(Ser) <=> AMP + Diphosphate + L-Seryl-tRNA(Ser) (R03662, EC 6.1.1.11). Catalysed by seryl-tRNA synthetase: serS (LRM40_07145).
* L-Threonine => L-Threonyl-tRNA(Thr). ATP + L-Threonine + tRNA(Thr) <=> AMP + Diphosphate + L-Threonyl-tRNA(Thr) (R03663, EC 6.1.1.3). Catalysed by threonyl-tRNA synthetase: thrS (LRM40_09025).
* L-Tryptophan => L-Tryptophanyl-tRNA(Trp). ATP + L-Tryptophan + tRNA(Trp) <=> AMP + Diphosphate + L-Tryptophanyl-tRNA(Trp) (R03664, EC 6.1.1.2). Catalysed by tryptophanyl-tRNA synthetase: LRM40_01285.
* L-Valine => L-Valyl-tRNA(Val). ATP + L-Valine + tRNA(Val) <=> AMP + Diphosphate + L-Valyl-tRNA(Val) (R03665, EC 6.1.1.9). Catalysed by valyl-tRNA synthetase: LRM40_07690.
* L-Aspartate => L-Aspartyl-tRNA(Asp). tRNA(Asp) + L-Aspartate + ATP <=> L-Aspartyl-tRNA(Asp) + Diphosphate + AMP (R05577, EC 6.1.1.12). Catalysed by aspartyl-tRNA synthetase: aspS (LRM40_05865).
* L-Glutamate => L-Glutamyl-tRNA(Glu). tRNA(Glu) + L-Glutamate + ATP <=> L-Glutamyl-tRNA(Glu) + Diphosphate + AMP (R05578, EC 6.1.1.17). Catalysed by glutamyl-tRNA synthetase: gltX (LRM40_08105).
* L-Serine => L-Seryl-tRNA(Sec). ATP + L-Serine + tRNA(Sec) <=> AMP + Diphosphate + L-Seryl-tRNA(Sec) (R08218, EC 6.1.1.11). Catalysed by seryl-tRNA synthetase: serS.
* L-Seryl-tRNA(Sec) => L-Selenocysteinyl-tRNA(Sec). L-Seryl-tRNA(Sec) + Selenophosphoric acid <=> L-Selenocysteinyl-tRNA(Sec) + Orthophosphate (R08219, EC 2.9.1.1). Catalysed by L-seryl-tRNA(Ser) seleniumtransferase: selA (LRM40_11605).

## Other genes on the map
* LRM40_02705: tRNA-Ala [K14218]
* LRM40_02730: tRNA-Ala [K14218]
* LRM40_02755: tRNA-Ala [K14218]
* LRM40_08110: tRNA-Ala [K14218]
* LRM40_08125: tRNA-Ala [K14218]
* LRM40_06215: tRNA-Ala [K14218]
* LRM40_06970: tRNA-Arg [K14219]
* LRM40_06975: tRNA-Arg [K14219]
* LRM40_01735: tRNA-Arg [K14219]
* LRM40_12775: tRNA-Arg [K14219]
* LRM40_09815: tRNA-Arg [K14219]
* LRM40_09120: tRNA-Asn [K14220]
* LRM40_09125: tRNA-Asn [K14220]
* LRM40_08120: tRNA-Asp [K14221]
* LRM40_08135: tRNA-Asp [K14221]
* LRM40_08145: tRNA-Asp [K14221]
* LRM40_11225: tRNA-Cys [K14222]
* LRM40_04160: tRNA-Gln [K14223]
* LRM40_08115: tRNA-Glu [K14224]
* LRM40_08130: tRNA-Glu [K14224]
* LRM40_08140: tRNA-Glu [K14224]
* LRM40_08205: tRNA-Gly [K14225]
* LRM40_11215: tRNA-Gly [K14225]
* LRM40_11220: tRNA-Gly [K14225]
* LRM40_11230: tRNA-Gly [K14225]
* LRM40_15570: tRNA-Gly [K14225]
* LRM40_12385: tRNA-His [K14226]
* LRM40_02700: tRNA-Ile [K14227]
* LRM40_02725: tRNA-Ile [K14227]
* LRM40_02750: tRNA-Ile [K14227]
* LRM40_07665: tRNA-Leu [K14228]
* LRM40_11045: tRNA-Leu [K14228]
* LRM40_21365: tRNA-Leu [K14228]
* LRM40_10285: tRNA-Leu [K14228]
* LRM40_11255: tRNA-Leu [K14228]
* LRM40_11210: tRNA-Leu [K14228]
* LRM40_06580: tRNA-Lys [K14229]
* LRM40_06585: tRNA-Lys [K14229]
* LRM40_06685: tRNA-Lys [K14229]
* LRM40_15335: tRNA-Met [K14230]
* LRM40_13980: tRNA-Met [K14230]
* LRM40_04245: tRNA-Ile [K14230]
* LRM40_16015: tRNA-Phe [K14231]
* LRM40_09855: tRNA-Pro [K14232]
* LRM40_14070: tRNA-Pro [K14232]
* LRM40_09065: tRNA-Pro [K14232]
* LRM40_09715: tRNA-Ser [K14233]
* LRM40_05960: tRNA-Ser [K14233]
* LRM40_07155: tRNA-Ser [K14233]
* LRM40_10435: tRNA-Ser [K14233]
* LRM40_07360: tRNA-Thr [K14234]
* LRM40_15565: tRNA-Thr [K14234]
* LRM40_04955: tRNA-Thr [K14234]
* LRM40_15555: tRNA-Trp [K14235]
* LRM40_15575: tRNA-Tyr [K14236]
* LRM40_11400: tRNA-Val [K14237]
* LRM40_11405: tRNA-Val [K14237]
* LRM40_10735: tRNA-Val [K14237]
* LRM40_12395: tRNA-Val [K14237]
* LRM40_11595: tRNA-Sec [K14238]
